Purine nucleoside salvage in Acanthopleuribacter pedis

Class: Purine metabolism. Proteins placed by automatic annotation (unreviewed entries).

Other members. Genes: J3U88_14325 (A0A8J7Q8H1)
